adenosine ribonucleotides de novo biosynthesis in Chlorella ohadii
Subsystem of Chlorella Ohadii GEM (fayazsoleymani/c_ohadii_GEM), a genome-scale metabolic model of Chlorella ohadii. It holds 3 reactions and 3 genes.

reaction | equation | compartment | EC | gene rule | PMID
ADENYLOSUCCINATE-SYNTHASE-RXN: adenylosuccinate synthase;adenylosuccinate synthetase | GTP + IMP + L-aspartate → adenylo-succinate + GDP + phosphate + 2 H+ | cytoplasm | 6.3.4.4 | KAI7838327.1 | -
3.2.1.106-RXN: Glc3Man9GlcNAc2 alpha-1,2-glucosidase;mannosyl-oligosaccharide alpha-1,2-glucosidase | H2O + CPD-18077 → Glc2Man9GlcNAc2-proteins + beta-D-glucopyranose | extracellular | 3.2.1.106 | KAI7842274.1 | -
RXN-8026: beta-cryptoxanthin hydroxylase;beta-cryptoxanthin 3'-hydroxylase;beta-ring carotenoid 3-hydroxylase | beta-cryptoxanthin + 2 H+ + oxygen + 2 Reduced-ferredoxins → H2O + 2 Oxidized-ferredoxins + zeaxanthin | chloroplast | - | KAI7837698.1 | -

Genes: KAI7838327.1, KAI7842274.1, KAI7837698.1